AMP biosynthesis via salvage pathway in Bombus bifarius

Class: Purine metabolism. Proteins placed by automatic annotation (unreviewed entries).

Sub-pathway: AMP from adenine
Step 1 of 1: adenine phosphoribosyltransferase (EC 2.4.2.7). Genes: LOC117208123 (A0A6P8LV34)
  AMP + diphosphate = 5-phospho-alpha-D-ribose 1-diphosphate + adenine [RHEA:16609]

Sub-pathway: AMP from adenosine
Step 1 of 1: adenosine kinase (EC 2.7.1.20). Genes: LOC117209994 (A0A6P8M4F5), LOC117213682 (A0A6P8N354)
  adenosine + ATP = AMP + ADP + H(+) [RHEA:20824]
